L-lysine biosynthesis VI

Organism: Synechococcus sp. PCC 11901
Source: CyanoCyc_PCC11901 (gene list; steps from MetaCyc) (computationally predicted pathway/genome database)

Identifier: PWY-5097
Pathway class: L-lysine Biosynthesis
Part of: superpathway of L-lysine, L-threonine and L-methionine biosynthesis II
Expected taxonomic range: Methanococci; Archaeoglobaceae; Methanobacteriaceae; Chloroflexi; Spirochaeta; Chlamydiae; Bacteroidetes; Bacillota; Desulfuromonadales; Cyanobacteriota; Magnoliopsida
Key reactions: diaminopimelate epimerase; L,L-diaminopimelate aminotransferase

Reaction steps:
1. L-aspartate + ATP => L-aspartyl-4-phosphate + ADP (EC 2.7.2.4; ASPARTATEKIN-RXN)
2. L-aspartyl-4-phosphate + NADPH + H+ <=> L-aspartate 4-semialdehyde + phosphate + NADP+ (EC 1.2.1.11; ASPARTATE-SEMIALDEHYDE-DEHYDROGENASE-RXN)
3. pyruvate + L-aspartate 4-semialdehyde => (2S,4S)-4-hydroxy-2,3,4,5-tetrahydrodipicolinate + H2O + H+ (EC 4.3.3.7; DIHYDRODIPICSYN-RXN)
4. (2S,4S)-4-hydroxy-2,3,4,5-tetrahydrodipicolinate + NAD(P)H + H+ => (S)-2,3,4,5-tetrahydrodipicolinate + NAD(P)+ + H2O (EC 1.17.1.8; RXN-14014)
5. (S)-2,3,4,5-tetrahydrodipicolinate + L-glutamate + H2O + H+ <=> L,L-diaminopimelate + 2-oxoglutarate (EC 2.6.1.83; RXN-7737)
6. L,L-diaminopimelate => meso-diaminopimelate (EC 5.1.1.7; DIAMINOPIMEPIM-RXN)
7. meso-diaminopimelate + H+ => L-lysine + CO2 (EC 4.1.1.20; DIAMINOPIMDECARB-RXN)

Genes (8): FEK30_RS10510, FEK30_RS10550, FEK30_RS10545, FEK30_RS10135, FEK30_RS05520, FEK30_RS12485, FEK30_RS04535, FEK30_RS08510
